Heme O biosynthesis in Afipia clevelandensis ATCC 49720

Class: Porphyrin-containing compound metabolism. Proteins placed by automatic annotation (unreviewed entries).

Sub-pathway: heme O from protoheme
Step 1 of 1: heme o synthase (EC 2.5.1.141). Genes: ctaB (HMPREF9696_03406, K8P114)
  heme b + (2E,6E)-farnesyl diphosphate + H2O = Fe(II)-heme o + diphosphate [RHEA:28070]
